Exchange/demand reaction in Lachnospiraceae nov ERR1022341
Subsystem of AGORA2 Lachnospiraceae nov ERR1022341, a genome-scale metabolic model of Lachnospiraceae nov ERR1022341, version 2.01. It holds 106 reactions and 114 genes.
Reactions are grouped by the subsystem they have in other AGORA2 strains.

1. Demand for ATP, Cytosolic
   ATP + H2O → ADP + H+ + phosphate  (cytoplasm)

2. DNA replication
   → DNA replication  (cytoplasm)
   Genes: ERR1022341.contigs.RAST.CDS.913 and ERR1022341.contigs.RAST.CDS.256 and ERR1022341.contigs.RAST.CDS.978 and unknown gene and (ERR1022341.contigs.RAST.CDS.1666 or ERR1022341.contigs.RAST.CDS.3229) and (ERR1022341.contigs.RAST.CDS.2896 or ERR1022341.contigs.RAST.CDS.2509) and (ERR1022341.contigs.RAST.CDS.1355 or ERR1022341.contigs.RAST.CDS.974 or ERR1022341.contigs.RAST.CDS.1126) and unknown gene and ERR1022341.contigs.RAST.CDS.1611 and ERR1022341.contigs.RAST.CDS.2999 and ERR1022341.contigs.RAST.CDS.979 and ERR1022341.contigs.RAST.CDS.484 and unknown gene and ERR1022341.contigs.RAST.CDS.1485 and ERR1022341.contigs.RAST.CDS.3045 and ERR1022341.contigs.RAST.CDS.3000 and (ERR1022341.contigs.RAST.CDS.325 or ERR1022341.contigs.RAST.CDS.2555 or ERR1022341.contigs.RAST.CDS.1955) and unknown gene and (ERR1022341.contigs.RAST.CDS.3124 or ERR1022341.contigs.RAST.CDS.791) and ERR1022341.contigs.RAST.CDS.2149 and (ERR1022341.contigs.RAST.CDS.1356 or ERR1022341.contigs.RAST.CDS.975) and (ERR1022341.contigs.RAST.CDS.3183 or ERR1022341.contigs.RAST.CDS.1282) and ERR1022341.contigs.RAST.CDS.1667

3. Protein biosynthesis
   → Protein biosynthesis  (cytoplasm)
   Genes: ERR1022341.contigs.RAST.CDS.1712 and ERR1022341.contigs.RAST.CDS.1828 and ERR1022341.contigs.RAST.CDS.1897 and ERR1022341.contigs.RAST.CDS.1902 and ERR1022341.contigs.RAST.CDS.1096 and ERR1022341.contigs.RAST.CDS.1890 and (ERR1022341.contigs.RAST.CDS.3215 or ERR1022341.contigs.RAST.CDS.1434) and ERR1022341.contigs.RAST.CDS.3004 and ERR1022341.contigs.RAST.CDS.906 and ERR1022341.contigs.RAST.CDS.3507 and ERR1022341.contigs.RAST.CDS.811 and ERR1022341.contigs.RAST.CDS.1888 and ERR1022341.contigs.RAST.CDS.1913 and ERR1022341.contigs.RAST.CDS.792 and ERR1022341.contigs.RAST.CDS.1886 and ERR1022341.contigs.RAST.CDS.1920 and ERR1022341.contigs.RAST.CDS.1885 and ERR1022341.contigs.RAST.CDS.795 and ERR1022341.contigs.RAST.CDS.2144 and ERR1022341.contigs.RAST.CDS.1655 and ERR1022341.contigs.RAST.CDS.1884 and ERR1022341.contigs.RAST.CDS.1889 and ERR1022341.contigs.RAST.CDS.1894 and ERR1022341.contigs.RAST.CDS.853 and ERR1022341.contigs.RAST.CDS.1001 and ERR1022341.contigs.RAST.CDS.2895 and ERR1022341.contigs.RAST.CDS.1895 and ERR1022341.contigs.RAST.CDS.2260 and ERR1022341.contigs.RAST.CDS.1911 and ERR1022341.contigs.RAST.CDS.1003 and ERR1022341.contigs.RAST.CDS.1882 and ERR1022341.contigs.RAST.CDS.1883 and ERR1022341.contigs.RAST.CDS.1827 and unknown gene and ERR1022341.contigs.RAST.CDS.3462 and ERR1022341.contigs.RAST.CDS.1899 and ERR1022341.contigs.RAST.CDS.815 and ERR1022341.contigs.RAST.CDS.569 and ERR1022341.contigs.RAST.CDS.1094 and ERR1022341.contigs.RAST.CDS.3438 and ERR1022341.contigs.RAST.CDS.1891 and ERR1022341.contigs.RAST.CDS.3006 and ERR1022341.contigs.RAST.CDS.2529 and ERR1022341.contigs.RAST.CDS.1115 and ERR1022341.contigs.RAST.CDS.1613 and ERR1022341.contigs.RAST.CDS.1892 and ERR1022341.contigs.RAST.CDS.907 and ERR1022341.contigs.RAST.CDS.2819 and ERR1022341.contigs.RAST.CDS.1810 and ERR1022341.contigs.RAST.CDS.1893 and unknown gene and ERR1022341.contigs.RAST.CDS.855 and ERR1022341.contigs.RAST.CDS.355 and ERR1022341.contigs.RAST.CDS.1900 and ERR1022341.contigs.RAST.CDS.2897 and unknown gene and ERR1022341.contigs.RAST.CDS.1898 and ERR1022341.contigs.RAST.CDS.1002 and ERR1022341.contigs.RAST.CDS.1709 and (ERR1022341.contigs.RAST.CDS.1004 or ERR1022341.contigs.RAST.CDS.2259) and ERR1022341.contigs.RAST.CDS.1901 and ERR1022341.contigs.RAST.CDS.1909 and ERR1022341.contigs.RAST.CDS.1887 and ERR1022341.contigs.RAST.CDS.2892 and ERR1022341.contigs.RAST.CDS.1896 and ERR1022341.contigs.RAST.CDS.1097 and ERR1022341.contigs.RAST.CDS.2907 and ERR1022341.contigs.RAST.CDS.1116 and ERR1022341.contigs.RAST.CDS.1823 and ERR1022341.contigs.RAST.CDS.1919 and ERR1022341.contigs.RAST.CDS.1910 and ERR1022341.contigs.RAST.CDS.260 and ERR1022341.contigs.RAST.CDS.1090 and ERR1022341.contigs.RAST.CDS.999 and ERR1022341.contigs.RAST.CDS.982 and ERR1022341.contigs.RAST.CDS.1725 and unknown gene

4. RNA transcription
   → RNA transcription  (cytoplasm)
   Genes: ERR1022341.contigs.RAST.CDS.257 and ERR1022341.contigs.RAST.CDS.983 and unknown gene and ERR1022341.contigs.RAST.CDS.1100 and ERR1022341.contigs.RAST.CDS.2152 and ERR1022341.contigs.RAST.CDS.812 and ERR1022341.contigs.RAST.CDS.1099 and unknown gene and ERR1022341.contigs.RAST.CDS.1478 and ERR1022341.contigs.RAST.CDS.273 and unknown gene and (ERR1022341.contigs.RAST.CDS.2553 or ERR1022341.contigs.RAST.CDS.324) and ERR1022341.contigs.RAST.CDS.1912

Boundary reactions, cytoplasm, leaves the system: 4-Hydroxy-benzyl alcohol; 5-deoxyribose; Hydroquinone.

Boundary reactions, cytoplasm, both ways: 4,5-dihydroxy-2,3-pentanedione; Produced biomass; Peptidoglycan polymer (n-1 subunits).

Boundary reactions, extracellular, both ways: meso-2,6-Diaminoheptanedioate; Acetate; N-acetyl-D-glucosamine; Adenosylcobalamin; L-alanine; L-alanyl-L-aspartate; L-alanyl-L-glutamine; L-alanyl-L-glutamate; L-alanylglycine; L-alanyl-L-histidine; L-alanyl-L-leucine; L-alanyl-L-threonine; L-arabinose; Arbutin; Biotin; calcium(2+); Cob(I)alamin; Cob(II)alamin; Cadmium; L-cysteinylglycine; Chloride; Carbon dioxide; Co2+; chromate; Cu2+; 2-deoxy-D-ribose; Fe2+; Fe3+; Folate; Formate; D-Fructose; D-Galactose; galactitol; D-Glucosamine; D-glucose; L-glutamine; L-glutamate; Glycyl-L-asparagine; Glycyl-L-aspartate; Glycerol 3-phosphate; Gly-Cys; Glycyl-L-glutamine; Glycyl-L-glutamate; Glycylleucine; Glycyl-L-methionine; Glycylphenylalanine; Glycylproline; Glycyl-L-tyrosine; proton; Water; Hg2+; Hypoxanthine; L-isoleucine; potassium; L-leucine; Maltose; Maltohexaose; maltotriose; D-Mannose; Melibiose; D-Methionine; L-methionine; L-methionyl-L-alanine; L-methionine-R-sulfoxide; L-Methionine Sulfoxide; magnesium; Mn2+; D-Mannitol; Menaquinone 7; Sodium; Ammonium; NMN; O2; Lead; L-phenylalanine; Protoheme; hydrogenphosphate; (R)-Pantothenate; L-proline; Putrescine; D-ribose; Riboflavin; Salicin; D-glucitol; Siroheme; sulfate; Spermidine; Succinate; Sucrose; Thiamin; Trehalose; L-tyrosine; uracil; L-valine; aldehydo-D-xylose; Zinc.